Organism: Utricularia gibba
Source: MapMan bin assignment (PLAZA 5.0)

Dehydrogenase (2):
unitig_62.g23396 unitig_52.g17626

Delta-1-pyrroline-5-carboxylate dehydrogenase (1):
unitig_0.g2534

MapMan bin: Amino acid metabolism > degradation > proline
Identifier: 4.2.3
Parent bin: Amino acid metabolism > degradation
Child terms with annotated genes: Amino acid metabolism > degradation > proline > proline dehydrogenase (2); Amino acid metabolism > degradation > proline > delta-1-pyrroline-5-carboxylate dehydrogenase (1)
